Organism: Aegilops tauschii
Source: MapMan bin assignment (PLAZA 5.0)

Genes assigned to this bin (2):
- AET7Gv20905800
- AET4Gv20771800

MapMan bin: Nutrient uptake > metal homeostasis > iron > long-distance iron transport > ferric cation chelator protein (FPN)
Identifier: 25.4.2.5.2
Parent bin: Nutrient uptake > metal homeostasis > iron > long-distance iron transport
